Organism: Streptococcus sinensis. Proteins placed by automatic annotation (unreviewed entries).

Sub-pathway: (R,R)-butane-2,3-diol from pyruvate
Step 2 of 3: acetolactate decarboxylase (EC 4.1.1.5). Genes: SSIN_0628 (A0A0A0DHJ1)
  (2S)-2-acetolactate + H(+) = (R)-acetoin + CO2 [RHEA:21580]

Pathway: (R,R)-butane-2,3-diol biosynthesis (polyol metabolism) in Streptococcus sinensis.
